Organism: Gorilla gorilla gorilla. Proteins placed by automatic annotation (unreviewed entries).

Member: adenylyl-sulfate kinase (EC 2.7.1.25); sulfate adenylyltransferase (EC 2.7.7.4). Genes: PAPSS1 (A0A2I2YN91)
  adenosine 5'-phosphosulfate + ATP = 3'-phosphoadenylyl sulfate + ADP + H(+) [RHEA:24152]
  sulfate + ATP + H(+) = adenosine 5'-phosphosulfate + diphosphate [RHEA:18133]
Other members. Genes: PAPSS2 (G3QRK7), PAPSS1 (G3RFL2)

Pathway: sulfate assimilation (sulfur metabolism) in Gorilla gorilla gorilla.
